N(7)-methylguanine-tRNA biosynthesis in Leptomonas pyrrhocoris

Class: tRNA modification. Proteins placed by automatic annotation (unreviewed entries).

Member: tRNA (guanine(46)-N(7))-methyltransferase (EC 2.1.1.33). Genes: ABB37_00765 (A0A0M9GB32)
  guanosine(46) in tRNA + S-adenosyl-L-methionine = N(7)-methylguanosine(46) in tRNA + S-adenosyl-L-homocysteine [RHEA:42708]
